Citric Acid Cycle in Psychrobacter alimentarius PAMC 27889
Subsystem of EMBL GEMs Psychrobacter alimentarius PAMC 27889, a genome-scale metabolic model of Psychrobacter alimentarius PAMC 27889. It holds 12 reactions and 17 genes.
The model file names no subsystems; reactions are grouped by the subsystem or pathway that their identifiers have in BiGG, VMH, KEGG or MetaCyc, so a group may be only a fragment of its pathway.

- CoA + S Succinyldihydrolipoamide => Succinyl-CoA + Dihydrolipoamide in the cytosol. Oxoglutarate dehydrogenase (dihydrolipoamide S-succinyltransferase) (EC 2.3.1.61), encoded by odhB.
- ATP + CoA + Succinate <=> ADP + Phosphate + Succinyl-CoA in the cytosol. Succinyl-CoA synthetase (ADP-forming) (EC 6.2.1.5), encoded by sucC and sucD.
- Fumarate + H2O <=> L-Malate in the cytosol. Fumarase (EC 4.2.1.2), encoded by fumC.
- L-Malate + NAD+ <=> H+ + NADH + Oxaloacetate in the cytosol. Malate dehydrogenase (EC 1.1.1.37), encoded by WP_062846000.1.
- Acetyl-CoA + H2O + Oxaloacetate => Citrate + CoA + H+ in the cytosol. Citrate synthase (EC 2.3.3.3), encoded by gltA.
- Citrate <=> Isocitrate in the cytosol. Aconitase (EC 4.2.1.3), encoded by acnB or acnA.
- Cis-Aconitate + H2O <=> Isocitrate in the cytosol. Aconitase (half-reaction B, Isocitrate hydro-lyase) (EC 4.2.1.3), encoded by acnB or acnA.
- Isocitrate + NADP+ <=> 2-Oxoglutarate + CO2 + NADPH in the cytosol. Isocitrate dehydrogenase (NADP) (EC 1.1.1.42), encoded by icd or A3K91_RS01830.
- 2-Oxoglutarate + CoA + NAD+ => CO2 + NADH + Succinyl-CoA in the cytosol. 2-Oxogluterate dehydrogenase (EC 2.3.1.61), encoded by A3K91_RS00640 and odhB and lpdA.
- Citrate <=> Cis-Aconitate + H2O in the cytosol. Aconitase (half-reaction A, Citrate hydro-lyase) (EC 4.2.1.3), encoded by acnB or acnA.
- Citrate => Acetate + Oxaloacetate in the cytosol. Citrate lyase (EC 4.1.3.6), encoded by A3K91_RS08565.
- FADH2 + Fumarate => FAD + Succinate in the cytosol. Succinate dehydrogenase (EC 1.3.5.1), encoded by sdhA and A3K91_RS00635 and sdhC and sdhD.